A KEGG organism pathway
Organism: Dyadobacter fermentans (Prokaryotes > Bacteria > Bacteroidota > Dyadobacter)
Derived from the reference map by orthology, which does not show that the pathway is active here.

Reaction sequence 1:
1) D-Glucose 1-phosphate => dTDP-glucose. dTTP + D-Glucose 1-phosphate <=> Diphosphate + dTDP-glucose (R02328, EC 2.7.7.24). Catalysed by glucose-1-phosphate thymidylyltransferase: Dfer_2896.
2) dTDP-glucose => dTDP-4-oxo-6-deoxy-D-glucose. dTDP-glucose <=> dTDP-4-oxo-6-deoxy-D-glucose + H2O (R06513, EC 4.2.1.46). Catalysed by dTDP-glucose 4,6-dehydratase: Dfer_2895, Dfer_3000.
3) dTDP-4-oxo-6-deoxy-D-glucose <=> dTDP-4-dehydro-beta-L-rhamnose (R06514, EC 5.1.3.13). Catalysed by dTDP-4-dehydrorhamnose 3,5-epimerase: Dfer_3931, Dfer_2965.
4) dTDP-4-dehydro-beta-L-rhamnose => dTDP-L-rhamnose. dTDP-L-rhamnose + NADP+ <=> dTDP-4-dehydro-beta-L-rhamnose + NADPH + H+ (R02777, EC 1.1.1.133). Catalysed by dTDP-4-dehydrorhamnose reductase: Dfer_0045, Dfer_3226.

This pathway is Polyketide sugar unit biosynthesis - Dyadobacter fermentans.
KEGG pathway dfe00523
Class: Metabolism > Metabolism of terpenoids and polyketides

Modules complete in this genome:
- dTDP-L-Rha biosynthesis, Glc-1P => dTDP-L-Rha (M00793)
